Purine metabolism - Mucilaginibacter mali
KEGG pathway mmab00230
Organism: Mucilaginibacter mali (Prokaryotes > Bacteria > Bacteroidota > Mucilaginibacter)
Derived from the reference map by orthology, which does not show that the pathway is active here.
Class: Metabolism > Nucleotide metabolism

De novo purine biosynthesis, PRPP + glutamine => IMP (module M00048, complete in this genome):
(1) 5-Phospho-alpha-D-ribose 1-diphosphate + L-Glutamine => 5-Phosphoribosylamine. 5-Phosphoribosylamine + Diphosphate + L-Glutamate <=> L-Glutamine + 5-Phospho-alpha-D-ribose 1-diphosphate + H2O (R01072, EC 2.4.2.14). Catalysed by amidophosphoribosyltransferase: HQ865_04930.
(2) 5-Phosphoribosylamine => 5'-Phosphoribosylglycinamide. ATP + 5-Phosphoribosylamine + Glycine <=> ADP + Orthophosphate + 5'-Phosphoribosylglycinamide (R04144, EC 6.3.4.13). Catalysed by phosphoribosylamine---glycine ligase: purD (HQ865_18135).
(3) 5'-Phosphoribosylglycinamide => 5'-Phosphoribosyl-N-formylglycinamide. 10-Formyltetrahydrofolate + 5'-Phosphoribosylglycinamide <=> Tetrahydrofolate + 5'-Phosphoribosyl-N-formylglycinamide (R04325, EC 2.1.2.2). Catalysed by phosphoribosylglycinamide formyltransferase 1: purN (HQ865_01755).
(4) 5'-Phosphoribosyl-N-formylglycinamide => 2-(Formamido)-N1-(5'-phosphoribosyl)acetamidine. ATP + 5'-Phosphoribosyl-N-formylglycinamide + L-Glutamine + H2O <=> ADP + Orthophosphate + 2-(Formamido)-N1-(5'-phosphoribosyl)acetamidine + L-Glutamate (R04463, EC 6.3.5.3). Catalysed by phosphoribosylformylglycinamidine synthase subunit PurS: purS (HQ865_12395); phosphoribosylformylglycinamidine synthase subunit PurQ / glutaminase: purQ (HQ865_00235); phosphoribosylformylglycinamidine synthase subunit PurL: purL (HQ865_09905).
(5) 2-(Formamido)-N1-(5'-phosphoribosyl)acetamidine => Aminoimidazole ribotide. ATP + 2-(Formamido)-N1-(5'-phosphoribosyl)acetamidine <=> ADP + Orthophosphate + Aminoimidazole ribotide (R04208, EC 6.3.3.1). Catalysed by phosphoribosylformylglycinamidine cyclo-ligase: HQ865_03170.
(6) Aminoimidazole ribotide => 5-Carboxyamino-1-(5-phospho-D-ribosyl)imidazole. ATP + Aminoimidazole ribotide + HCO3- <=> ADP + Orthophosphate + 5-Carboxyamino-1-(5-phospho-D-ribosyl)imidazole (R07404, EC 6.3.4.18). Catalysed by 5-(carboxyamino)imidazole ribonucleotide synthase: HQ865_10675.
(7) 5-Carboxyamino-1-(5-phospho-D-ribosyl)imidazole <=> 1-(5-Phospho-D-ribosyl)-5-amino-4-imidazolecarboxylate (R07405, EC 5.4.99.18). Catalysed by 5-(carboxyamino)imidazole ribonucleotide mutase: purE (HQ865_10690).
(8) 1-(5-Phospho-D-ribosyl)-5-amino-4-imidazolecarboxylate <=> 1-(5'-Phosphoribosyl)-5-amino-4-(N-succinocarboxamide)-imidazole. ATP + 1-(5-Phospho-D-ribosyl)-5-amino-4-imidazolecarboxylate + L-Aspartate <=> ADP + Orthophosphate + 1-(5'-Phosphoribosyl)-5-amino-4-(N-succinocarboxamide)-imidazole (R04591, EC 6.3.2.6). Catalysed by phosphoribosylaminoimidazole-succinocarboxamide synthase: HQ865_09455.
(9) 1-(5'-Phosphoribosyl)-5-amino-4-(N-succinocarboxamide)-imidazole <=> 1-(5'-Phosphoribosyl)-5-amino-4-imidazolecarboxamide. 1-(5'-Phosphoribosyl)-5-amino-4-(N-succinocarboxamide)-imidazole <=> Fumarate + 1-(5'-Phosphoribosyl)-5-amino-4-imidazolecarboxamide (R04559, EC 4.3.2.2). Catalysed by adenylosuccinate lyase: purB (HQ865_05205).
(10) 1-(5'-Phosphoribosyl)-5-amino-4-imidazolecarboxamide => 1-(5'-Phosphoribosyl)-5-formamido-4-imidazolecarboxamide. 10-Formyltetrahydrofolate + 1-(5'-Phosphoribosyl)-5-amino-4-imidazolecarboxamide <=> Tetrahydrofolate + 1-(5'-Phosphoribosyl)-5-formamido-4-imidazolecarboxamide (R04560, EC 2.1.2.3). Catalysed by phosphoribosylaminoimidazolecarboxamide formyltransferase / IMP cyclohydrolase: purH (HQ865_01770).
(11) 1-(5'-Phosphoribosyl)-5-formamido-4-imidazolecarboxamide <=> IMP. IMP + H2O <=> 1-(5'-Phosphoribosyl)-5-formamido-4-imidazolecarboxamide (R01127, EC 3.5.4.10). Catalysed by phosphoribosylaminoimidazolecarboxamide formyltransferase / IMP cyclohydrolase: purH.

Guanine ribonucleotide biosynthesis, IMP => GDP,GTP (module M00050, complete in this genome):
(1) IMP => Xanthosine 5'-phosphate. IMP + NAD+ + H2O <=> Xanthosine 5'-phosphate + NADH + H+ (R01130, EC 1.1.1.205). Catalysed by IMP dehydrogenase: guaB (HQ865_10020).
(2) Xanthosine 5'-phosphate => GMP. ATP + Xanthosine 5'-phosphate + Ammonia <=> AMP + Diphosphate + GMP (R01230, EC 6.3.5.2). Catalysed by GMP synthase (glutamine-hydrolysing): guaA (HQ865_08035). Alternatively: ATP + Xanthosine 5'-phosphate + L-Glutamine + H2O <=> AMP + Diphosphate + GMP + L-Glutamate (R01231, EC 6.3.5.2). Catalysed by GMP synthase (glutamine-hydrolysing): guaA.
(3) GMP <=> GDP. ATP + GMP <=> ADP + GDP (R00332, EC 2.7.4.8). Catalysed by guanylate kinase: gmk (HQ865_19015).
(4) GDP <=> GTP. ATP + GDP <=> ADP + GTP (R00330, EC 2.7.4.6). Catalysed by nucleoside-diphosphate kinase: HQ865_17000.

Adenine ribonucleotide biosynthesis, IMP => ADP,ATP (module M00049, complete in this genome):
(1) IMP => N6-(1,2-Dicarboxyethyl)-AMP. GTP + IMP + L-Aspartate <=> GDP + Orthophosphate + N6-(1,2-Dicarboxyethyl)-AMP (R01135, EC 6.3.4.4). Catalysed by adenylosuccinate synthase: HQ865_06140.
(2) N6-(1,2-Dicarboxyethyl)-AMP => AMP. N6-(1,2-Dicarboxyethyl)-AMP <=> Fumarate + AMP (R01083, EC 4.3.2.2). Catalysed by adenylosuccinate lyase: purB.
(3) AMP <=> ADP. ATP + AMP <=> 2 ADP (R00127, EC 2.7.4.3). Catalysed by adenylate kinase: HQ865_05805.
(4) ADP <=> ATP. ATP + NDP <=> ADP + Nucleoside triphosphate (R00331, EC 2.7.4.6). Catalysed by nucleoside-diphosphate kinase: HQ865_17000.

Deoxyribonucleotide biosynthesis, ADP/GDP/CDP/UDP => dATP/dGTP/dCTP/dUTP (module M00053, complete in this genome):
(1) ADP => dADP. dADP + Thioredoxin disulfide + H2O <=> Thioredoxin + ADP (R02017, EC 1.17.4.1). Catalysed by ribonucleoside-diphosphate reductase alpha chain: HQ865_17750, HQ865_24265, HQ865_25520; ribonucleoside-diphosphate reductase beta chain: HQ865_17755.
(2) dADP <=> dATP. ATP + dADP <=> ADP + dATP (R01137, EC 2.7.4.6). Catalysed by nucleoside-diphosphate kinase: HQ865_17000.
(3) New starting compound: GDP => dGDP. dGDP + Thioredoxin disulfide + H2O <=> GDP + Thioredoxin (R02019, EC 1.17.4.1). Catalysed by ribonucleoside-diphosphate reductase alpha chain: HQ865_17750, HQ865_24265, HQ865_25520; ribonucleoside-diphosphate reductase beta chain: HQ865_17755.
(4) dGDP <=> dGTP. ATP + dGDP <=> ADP + dGTP (R01857, EC 2.7.4.6). Catalysed by nucleoside-diphosphate kinase: HQ865_17000.
(5) New starting compound: CDP => dCDP. dCDP + Thioredoxin disulfide + H2O <=> Thioredoxin + CDP (R02024, EC 1.17.4.1). Catalysed by ribonucleoside-diphosphate reductase alpha chain: HQ865_17750, HQ865_24265, HQ865_25520; ribonucleoside-diphosphate reductase beta chain: HQ865_17755.
(6) dCDP => dCTP. ATP + dCDP <=> ADP + dCTP (R02326, EC 2.7.4.6). Catalysed by nucleoside-diphosphate kinase: HQ865_17000.
(7) New starting compound: UDP => dUDP. dUDP + Thioredoxin disulfide + H2O <=> Thioredoxin + UDP (R02018, EC 1.17.4.1). Catalysed by ribonucleoside-diphosphate reductase alpha chain: HQ865_17750, HQ865_24265, HQ865_25520; ribonucleoside-diphosphate reductase beta chain: HQ865_17755.
(8) dUDP => dUTP. ATP + dUDP <=> ADP + dUTP (R02331, EC 2.7.4.6). Catalysed by nucleoside-diphosphate kinase: HQ865_17000.

Guanine ribonucleotide degradation, GMP => Urate (module M00959, partly present):
(1) GMP => Guanosine. GMP + H2O <=> Guanosine + Orthophosphate (R01227, EC 3.1.3.5). Catalysed by 5'/3'-nucleotidase: surE (HQ865_14665).
(2) Guanosine <=> Guanine. Guanosine + Orthophosphate <=> Guanine + alpha-D-Ribose 1-phosphate (R02147, EC 2.4.2.1). Catalysed by purine-nucleoside phosphorylase: HQ865_18170.
(3) Guanine => Xanthine. Guanine + H2O <=> Xanthine + Ammonia (R01676, EC 3.5.4.3). Catalysed by guanine deaminase: HQ865_17315.
(4) Xanthine => Urate. Reaction R02103 or R02107. No gene is listed for this step.

Further reactions:
- IMP => Inosine. IMP + H2O <=> Inosine + Orthophosphate (R01126, EC 3.1.3.5). Catalysed by 5'/3'-nucleotidase: surE.
- AMP => Adenosine. AMP + H2O <=> Adenosine + Orthophosphate (R00183, EC 3.1.3.5). Catalysed by 5'/3'-nucleotidase: surE.
- Inosine <=> Hypoxanthine. Inosine + Orthophosphate <=> Hypoxanthine + alpha-D-Ribose 1-phosphate (R01863, EC 2.4.2.1). Catalysed by purine-nucleoside phosphorylase: HQ865_18170.
- D-Ribose 5-phosphate => 5-Phospho-alpha-D-ribose 1-diphosphate. ATP + D-Ribose 5-phosphate <=> AMP + 5-Phospho-alpha-D-ribose 1-diphosphate (R01049, EC 2.7.6.1). Catalysed by ribose-phosphate pyrophosphokinase: HQ865_08880, HQ865_17955.
- 1-(5'-Phosphoribosyl)-5-amino-4-imidazolecarboxamide <=> 5-Amino-4-imidazolecarboxyamide. 1-(5'-Phosphoribosyl)-5-amino-4-imidazolecarboxamide + Diphosphate <=> 5-Amino-4-imidazolecarboxyamide + 5-Phospho-alpha-D-ribose 1-diphosphate (R04378, EC 2.4.2.7). Catalysed by adenine phosphoribosyltransferase: HQ865_23395.
- AMP => Adenine. AMP + H2O <=> Adenine + D-Ribose 5-phosphate (R00182, EC 3.2.2.4). Catalysed by AMP nucleosidase: HQ865_07830.
- Hypoxanthine => IMP. IMP + Diphosphate <=> Hypoxanthine + 5-Phospho-alpha-D-ribose 1-diphosphate (R01132, EC 2.4.2.8). Catalysed by hypoxanthine phosphoribosyltransferase: hpt (HQ865_22265).
- Adenine <=> Deoxyadenosine. Deoxyadenosine + Orthophosphate <=> Adenine + 2-Deoxy-D-ribose 1-phosphate (R02557, EC 2.4.2.1). Catalysed by purine-nucleoside phosphorylase: HQ865_18170.
- Deoxyadenosine => dAMP. ATP + Deoxyadenosine <=> ADP + dAMP (R02089, EC 2.7.1.76). Catalysed by deoxyadenosine/deoxycytidine kinase: HQ865_07640.
- dAMP <=> dADP. ATP + dAMP <=> ADP + dADP (R01547, EC 2.7.4.3). Catalysed by adenylate kinase: HQ865_05805.
- dAMP <=> Deoxyadenosine. dAMP + H2O <=> Deoxyadenosine + Orthophosphate (R02088, EC 3.1.3.5). Catalysed by 5'/3'-nucleotidase: surE.
- Deoxyinosine <=> Hypoxanthine. Deoxyinosine + Orthophosphate <=> Hypoxanthine + 2-Deoxy-D-ribose 1-phosphate (R02748, EC 2.4.2.1). Catalysed by purine-nucleoside phosphorylase: HQ865_18170.
- AMP <=> Adenine. AMP + Diphosphate <=> Adenine + 5-Phospho-alpha-D-ribose 1-diphosphate (R00190, EC 2.4.2.7). Catalysed by adenine phosphoribosyltransferase: HQ865_23395.
- Adenosine <=> Adenine. Adenosine + Orthophosphate <=> Adenine + alpha-D-Ribose 1-phosphate (R01561, EC 2.4.2.1). Catalysed by purine-nucleoside phosphorylase: HQ865_18170.
- Xanthine => Xanthosine 5'-phosphate. Xanthosine 5'-phosphate + Diphosphate <=> Xanthine + 5-Phospho-alpha-D-ribose 1-diphosphate (R02142, EC 2.4.2.8). Catalysed by hypoxanthine phosphoribosyltransferase: hpt.
- Xanthosine 5'-phosphate => Xanthosine. Xanthosine 5'-phosphate + H2O <=> Xanthosine + Orthophosphate (R02719, EC 3.1.3.5). Catalysed by 5'/3'-nucleotidase: surE.
- Xanthosine <=> Xanthine. Xanthosine + Orthophosphate <=> Xanthine + alpha-D-Ribose 1-phosphate (R02297, EC 2.4.2.1). Catalysed by purine-nucleoside phosphorylase: HQ865_18170.
- ATP => 3',5'-Cyclic AMP. ATP <=> 3',5'-Cyclic AMP + Diphosphate (R00089, EC 4.6.1.1). Catalysed by adenylate cyclase: HQ865_06745, HQ865_07220.
- 3',5'-Cyclic AMP => AMP. 3',5'-Cyclic AMP + H2O <=> AMP (R00191, EC 3.1.4.53). Catalysed by 3',5'-cyclic-AMP phosphodiesterase: HQ865_12690, HQ865_20605, HQ865_21595.
- Guanine => GMP. GMP + Diphosphate <=> Guanine + 5-Phospho-alpha-D-ribose 1-diphosphate (R01229, EC 2.4.2.8). Catalysed by hypoxanthine phosphoribosyltransferase: hpt.
- dGTP => dGMP. dGTP + H2O <=> dGMP + Diphosphate (R01855, EC 3.6.1.-). Catalysed by XTP/dITP diphosphohydrolase: rdgB (HQ865_18780).
- dGMP <=> Deoxyguanosine. dGMP + H2O <=> Deoxyguanosine + Orthophosphate (R01968, EC 3.1.3.5). Catalysed by 5'/3'-nucleotidase: surE.
- dGMP <=> dGDP. ATP + dGMP <=> ADP + dGDP (R02090, EC 2.7.4.8). Catalysed by guanylate kinase: gmk.
- N6-Succino-2-amino-2'-deoxyadenylate => dZMP. N6-Succino-2-amino-2'-deoxyadenylate <=> dZMP + Fumarate (R12851, EC 4.3.2.2). Catalysed by adenylosuccinate lyase: purB.
- dZMP => dZDP. dZMP + ATP <=> dZDP + ADP (R12852, EC 2.7.4.8). Catalysed by guanylate kinase: gmk.
- dZDP => dZTP. dZDP + ATP <=> dZTP + ADP (R12853, EC 2.7.4.6). Catalysed by nucleoside-diphosphate kinase: HQ865_17000.
- Deoxyguanosine <=> Guanine. Deoxyguanosine + Orthophosphate <=> Guanine + 2-Deoxy-D-ribose 1-phosphate (R01969, EC 2.4.2.1). Catalysed by purine-nucleoside phosphorylase: HQ865_18170.
- GTP => Guanosine 3'-diphosphate 5'-triphosphate. ATP + GTP <=> AMP + Guanosine 3'-diphosphate 5'-triphosphate (R00429, EC 2.7.6.5). Catalysed by GTP diphosphokinase / guanosine-3',5'-bis(diphosphate) 3'-diphosphatase: HQ865_06160.
- Guanosine 3'-diphosphate 5'-triphosphate <=> Guanosine 3',5'-bis(diphosphate). Guanosine 3'-diphosphate 5'-triphosphate + H2O <=> Guanosine 3',5'-bis(diphosphate) + Orthophosphate (R03409, EC 3.6.1.11, 3.6.1.40). Catalysed by exopolyphosphatase / guanosine-5'-triphosphate,3'-diphosphate pyrophosphatase: HQ865_05715, HQ865_09660.
- Guanosine 3',5'-bis(diphosphate) <=> GDP. Guanosine 3',5'-bis(diphosphate) + H2O <=> GDP + Diphosphate (R00336, EC 3.1.7.2). Catalysed by GTP diphosphokinase / guanosine-3',5'-bis(diphosphate) 3'-diphosphatase: HQ865_06160.
- GTP => 3',5'-Cyclic GMP. GTP <=> 3',5'-Cyclic GMP + Diphosphate (R00434, EC 4.6.1.1). Catalysed by adenylate cyclase: HQ865_06745, HQ865_07220.
- IDP <=> ITP. ATP + IDP <=> ADP + ITP (R00722, EC 2.7.4.6). Catalysed by nucleoside-diphosphate kinase: HQ865_17000.
- ITP => IMP. ITP + H2O <=> IMP + Diphosphate (R00720, EC 3.6.1.66). Catalysed by XTP/dITP diphosphohydrolase: rdgB.
- ADP-ribose => D-Ribose 5-phosphate. ADP-ribose + H2O <=> AMP + D-Ribose 5-phosphate (R01054, EC 3.6.1.13, 3.6.1.-). Catalysed by ADP-ribose diphosphatase: HQ865_20750.
- XTP => Xanthosine 5'-phosphate. XTP + H2O <=> Xanthosine 5'-phosphate + Diphosphate (R02720, EC 3.6.1.66). Catalysed by XTP/dITP diphosphohydrolase: rdgB.
- dIDP <=> dITP. ATP + dIDP <=> ADP + dITP (R03530, EC 2.7.4.6). Catalysed by nucleoside-diphosphate kinase: HQ865_17000.
- dITP => 2'-Deoxyinosine 5'-phosphate. dITP + H2O <=> 2'-Deoxyinosine 5'-phosphate + Diphosphate (R03531, EC 3.6.1.66). Catalysed by XTP/dITP diphosphohydrolase: rdgB.
- 3'-AMP => Adenosine. 3'-AMP + H2O <=> Adenosine + Orthophosphate (R01562, EC 3.1.3.6). Catalysed by 5'/3'-nucleotidase: surE.
- Guanosine 3'-phosphate => Guanosine. Guanosine 3'-phosphate + H2O <=> Guanosine + Orthophosphate (R02148, EC 3.1.3.6). Catalysed by 5'/3'-nucleotidase: surE.
- Sulfate => Adenylyl sulfate. ATP + Sulfate <=> Diphosphate + Adenylyl sulfate (R00529, EC 2.7.7.4). Catalysed by sulfate adenylyltransferase subunit 1: HQ865_06710; sulfate adenylyltransferase subunit 2: cysD (HQ865_06705).

Compounds on the reference map, across all species:
ATP; ADP; CO2; Ammonia; AMP; GDP; Glycine; DNA; GTP; RNA; Glyoxylate; 3'-Phosphoadenylyl sulfate; Adenosine 3',5'-bisphosphate; Sulfate; L-Glutamine; ITP; Urea; IDP; D-Ribose 5-phosphate; 5-Phospho-alpha-D-ribose 1-diphosphate; IMP; dATP; GMP; Adenine; Carbamoyl phosphate; dADP; Oxalate; Adenosine; Adenylyl sulfate; Guanine; Hypoxanthine; dGTP; HCO3-; Inosine; ADP-ribose; Deoxyguanosine; dAMP; dGDP; dGMP; Urate; Xanthine; Guanosine; Allantoate; Deoxyadenosine; 3',5'-Cyclic AMP; (S)-Ureidoglycolate; alpha-D-Ribose 1-phosphate; Xanthosine 5'-phosphate; XTP; Oxalureate; 3',5'-Cyclic GMP; Guanosine 3',5'-bis(diphosphate); P1,P4-Bis(5'-adenosyl)tetraphosphate; P1,P4-Bis(5'-guanosyl) tetraphosphate; dIDP; dITP; 3'-AMP; Oxamate; Xanthosine; (S)-Ureidoglycine; (R)(-)-Allantoin; (S)-Allantoin; 2',3'-Cyclic AMP; N-Formiminoglycine; 5-Phosphoribosylamine; Aminoimidazole ribotide; Adenosine tetraphosphate; Inosine 5'-tetraphosphate; N6-(1,2-Dicarboxyethyl)-AMP; 5'-Phosphoribosylglycinamide; 5-Amino-4-imidazolecarboxyamide; 5'-Phosphoribosyl-N-formylglycinamide; P1,P4-Bis(5'-xanthosyl) tetraphosphate; Guanosine 3'-diphosphate 5'-triphosphate; 2-(Formamido)-N1-(5'-phosphoribosyl)acetamidine; 1-(5'-Phosphoribosyl)-5-amino-4-imidazolecarboxamide; 1-(5'-Phosphoribosyl)-5-formamido-4-imidazolecarboxamide; 1-(5-Phospho-D-ribosyl)-5-amino-4-imidazolecarboxylate; 1-(5'-Phosphoribosyl)-5-amino-4-(N-succinocarboxamide)-imidazole; 5-Aminoimidazole; Deoxyinosine; Urate-3-ribonucleoside; 5-Ureido-4-imidazole carboxylate; 5-Amino-4-imidazole carboxylate; Acetyl adenylate; Guanosine 3'-phosphate; 2',3'-Cyclic GMP; Imidazolone; 2'-Deoxyinosine 5'-phosphate; P1,P3-Bis(5'-adenosyl) triphosphate; 5'-Benzoylphosphoadenosine; 5'-Butyrylphosphoinosine; 5-Hydroxyisourate; 5-Hydroxy-2-oxo-4-ureido-2,5-dihydro-1H-imidazole-5-carboxylate; 5-Carboxyamino-1-(5-phospho-D-ribosyl)imidazole; N6-Succino-2-amino-2'-deoxyadenylate; dZMP; dZDP; dZTP; 8-Hydroxyadenine; 2,8-Dihydroxyadenine

Modules complete in this genome:
- De novo purine biosynthesis, PRPP + glutamine => IMP (M00048)
- Adenine ribonucleotide biosynthesis, IMP => ADP,ATP (M00049)
- Guanine ribonucleotide biosynthesis, IMP => GDP,GTP (M00050)
- Deoxyribonucleotide biosynthesis, ADP/GDP/CDP/UDP => dATP/dGTP/dCTP/dUTP (M00053)
- PRPP biosynthesis, ribose-5P => PRPP (M00005)

Related pathways:
- Pentose phosphate pathway; Arginine biosynthesis; Alanine, aspartate and glutamate metabolism; Glycine, serine and threonine metabolism; Histidine metabolism; Glyoxylate and dicarboxylate metabolism; Thiamine metabolism; Riboflavin metabolism; Folate biosynthesis
